Organism: Fusarium tjaetaba. Proteins placed by automatic annotation (unreviewed entries).

Sub-pathway: protoheme from protoporphyrin-IX
Step 1 of 1: protoporphyrin ferrochelatase (EC 4.98.1.1). Genes: FTJAE_8903 (A0A8H5R542)
  heme b + 2 H(+) = protoporphyrin IX + Fe(2+) [RHEA:22584]

Pathway: protoheme biosynthesis (porphyrin-containing compound metabolism) in Fusarium tjaetaba.
